Fructose and mannose metabolism in Polaromonas jejuensis NBRC 106434
Subsystem of EMBL GEMs Polaromonas jejuensis NBRC 106434, a genome-scale metabolic model of Polaromonas jejuensis NBRC 106434. It holds 3 reactions and 4 genes.
The model file names no subsystems; reactions are grouped by the subsystem or pathway that their identifiers have in BiGG, VMH, KEGG or MetaCyc, so a group may be only a fragment of its pathway.

reaction | equation | compartment | EC | gene rule | PMID
FBA2: D Fructose 1 phosphate D glyceraldehyde 3 phosphate lyase | D-Fructose 1-phosphate ⇌ Dihydroxyacetone phosphate + D-Glyceraldehyde | cytosol | 4.1.2.13 | WP_068834919.1 | -
MAN1PT: Mannose 1 phosphate guanylyltransferase | GTP + H+ + D-Mannose 1-phosphate → GDP-D-mannose + Diphosphate | cytosol | 2.7.7.13 | WP_068834056.1 | -
SBTD_D2: D sorbitol dehydrogenase  D fructose producing | Nicotinamide adenine dinucleotide + D-Sorbitol → D-Fructose + H+ + Nicotinamide adenine dinucleotide - reduced | cytosol | 1.1.1.15 | WP_068833821.1 or WP_068835510.1 | -

Genes: WP_068834919.1, WP_068834056.1, WP_068833821.1, WP_068835510.1